Mycobactin biosynthesis in Ruania alba

Class: Siderophore biosynthesis. Proteins placed by automatic annotation (unreviewed entries).

Other members. Genes: SAMN04488554_3772 (A0A1H5MZ29)
